L-cysteine biosynthesis in Planococcus glaciei

Class: Amino-acid biosynthesis. Proteins placed by automatic annotation (unreviewed entries).

Sub-pathway: L-cysteine from L-serine
Step 1 of 2: serine O-acetyltransferase (EC 2.3.1.30). Genes: cysE (HF394_07445, A0A7H8QAN7)
  L-serine + acetyl-CoA = O-acetyl-L-serine + CoA [RHEA:24560]
Step 2 of 2: cysteine synthase (EC 2.5.1.47). Genes: cysK (HF394_07285, A0A7H8Q9B0)
  O-acetyl-L-serine + hydrogen sulfide = L-cysteine + acetate [RHEA:14829]
